Lipid A biosynthesis in Microbacteriaceae bacterium SG E 30 P1

Genome GCA_020535405.1 (Actinomycetota); 1 of 9 orthologous groups present.

- LpxD, UDP-3-O-[3-hydroxymyristoyl] glucosamine N-acyltransferase (COG1044; EC 2.3.1.191): LH407_02920 (UDF13824.1, 130 aa)
  a UDP-3-O-[(3R)-3-hydroxyacyl]-alpha-D-glucosamine + a (3R)-hydroxyacyl-[ACP] = a UDP-2-N,3-O-bis[(3R)-3-hydroxyacyl]-alpha-D-glucosamine + holo-[ACP] + H(+)
Not found in this genome: LpxA (COG1043), LpxC (COG0774), LpxB (COG0763), LpxK (COG1663), KdsA (COG2877), KdsB (COG1212), KdtA (COG1519), LpxP (COG1560)
